Organism: Iocasia frigidifontis. Proteins placed by automatic annotation (unreviewed entries).

Other members. Genes: nifB (GM661_03580, A0A8A7K7G2), nifE (GM661_03570, A0A8A7KC14)

Pathway: Fe-Mo cofactor biosynthesis (cofactor biosynthesis) in Iocasia frigidifontis.
